Organism: Mus musculus (translated from human by orthology)
Evidence: text mining, prediction, high-throughput screens or automatic expansion of pathway diagrams; not curated as such by hand

Text-mined or predicted regulation:
- Ddr1 (Epithelial discoidin domain-containing receptor 1) acts on [this gene product] [REACH; PMID 29438985]
- Src (Proto-oncogene tyrosine-protein kinase Src) acts on [this gene product] [Sparser; PMID 21301050]
- Transcription factors without a cited paper, each regulates transcription of [this gene product]: Cebpb, Gata1, Gata3, Gtf2b, Onecut1, Terf1, Terf2, Zfp217 [ReMap, DoRothEA confidence D]; Erg, Irf4 [HOCOMOCO, ReMap, DoRothEA confidence C]; Hmbox1, Mef2a [ARACNe-GTEx, ReMap, DoRothEA confidence C]
- Phosphorylation at Tyr463 by Ddr1 [REACH; PMID 29438985]
- Phosphorylation at Tyr662 by Src [Sparser; PMID 21301050]

Target: Peak1
Identifier: Q69Z38
Protein name: Inactive tyrosine-protein kinase PEAK1